A KEGG organism pathway
Organism: Sphingomonas donggukensis (Prokaryotes > Bacteria > Alphaproteobacteria > Sphingomonas)
Genes are placed on KEGG's reference pathway by orthology. The organism may not use every step.

Interactions and regulation (reference wiring, genes placed by orthology)
M9980_10320 [MMAB] activates Cob(II)alamin by binding.
Cobamide coenzyme activates scpA.

Genes
M9980_10320: cob(I)yrinic acid a,c-diamide adenosyltransferase [K00798; EC 2.5.1.17]
scpA (M9980_02310): methylmalonyl-CoA mutase [K01847; EC 5.4.99.2]
M9980_13200: homocysteine S-methyltransferase family protein [K00548; EC 2.1.1.13]
metH (M9980_13205): methionine synthase [K00548; EC 2.1.1.13]

Name of this pathway: Cobalamin transport and metabolism - Sphingomonas donggukensis
KEGG pathway sdon04980
Class: Organismal Systems > Digestive system
